A/V-type ATP synthase in Candidatus Bathyarchaeum

Genome GCA_020344315.1 (Other_Archaea); 2 of 8 orthologous groups present.

- NtpA, Archaeal/vacuolar-type H+-ATPase catalytic subunit A/Vma1 (COG1155; EC 7.1.2.2): JSW14_07045 (UCC58105.1, 404 aa)
  ATP + H2O + 4 H(+)(in) = ADP + phosphate + 5 H(+)(out)
- NtpF, Archaeal/vacuolar-type H+-ATPase subunit F/Vma7 (COG1436; EC 7.1.2.2): JSW14_07050 (UCC58106.1, 104 aa)
  ATP + H2O + 4 H(+)(in) = ADP + phosphate + 5 H(+)(out)
Not found in this genome: NtpB (COG1156), NtpI (COG1269), NtpE (COG1390), NtpD (COG1394), NtpC (COG1527), NtpH (COG2811)
